Organism: Blastomyces silverae. Proteins placed by automatic annotation (unreviewed entries).

Other members. Genes: EMPG_09303 (A0A0H1B3J1), EMPG_10075 (A0A0H1B6A4), EMPG_17094 (A0A0H1B7M2), EMPG_16542 (A0A0H1B9E2), EMPG_16088 (A0A0H1BBJ8), EMPG_15470 (A0A0H1BD99), EMPG_14504 (A0A0H1BFC0), EMPG_14131 (A0A0H1BGM3), EMPG_13900 (A0A0H1BH86), EMPG_15224 (A0A0H1BJP3), EMPG_13228 (A0A0H1BKP1), EMPG_14762 (A0A0H1BKZ5), EMPG_14563 (A0A0H1BLH6)

Pathway: protein ubiquitination (protein modification) in Blastomyces silverae.
